Phenylalanine metabolism - Gallaecimonas pentaromativorans 10A
KEGG pathway gpm00360
Organism: Gallaecimonas pentaromativorans 10A
Projected from a reference pathway through KEGG orthologs, so not all of it need apply to this organism.
Only part of this genome's gene assignments is listed here.
Class: Metabolism > Amino acid metabolism

Reactions
- Phenylpyruvate <=> L-Phenylalanine. L-Phenylalanine + 2-Oxoglutarate <=> Phenylpyruvate + L-Glutamate (R00694, EC 2.6.1.9). Catalysed by histidinol-phosphate aminotransferase: hisC (AAHF08_06305).
